L-kynurenine degradation in Prolemur simus

Class: Amino-acid degradation. Proteins placed by automatic annotation (unreviewed entries).

Sub-pathway: L-alanine and anthranilate from L-kynurenine
Step 1 of 1: kynureninase (EC 3.7.1.3). Genes: KYNU (A0A8C8YIK5)
  3-hydroxy-L-kynurenine + H2O = 3-hydroxyanthranilate + L-alanine + H(+) [RHEA:25143]
  L-kynurenine + H2O = anthranilate + L-alanine + H(+) [RHEA:16813]

Sub-pathway: kynurenate from L-kynurenine
Step 1 of 2: kynurenine--oxoglutarate transaminase (EC 2.6.1.7); cysteine-S-conjugate beta-lyase (EC 4.4.1.13); kynurenine--glyoxylate transaminase (EC 2.6.1.63). Genes: KYAT3 (A0A8C8YZ51)
  L-kynurenine + 2-oxoglutarate = kynurenate + L-glutamate + H2O [RHEA:65560]
  an S-substituted L-cysteine + H2O = a thiol + pyruvate + NH4(+) [RHEA:18121]
  L-kynurenine + glyoxylate = kynurenate + glycine + H2O [RHEA:65896]
  3-hydroxy-L-kynurenine + glyoxylate = xanthurenate + glycine + H2O [RHEA:65900]
